Organism: Novosphingobium silvae. Proteins placed by automatic annotation (unreviewed entries).

Sub-pathway: FAD from FMN
Step 1 of 1: FAD synthase (EC 2.7.7.2); riboflavin kinase (EC 2.7.1.26). Genes: GR702_02090 (A0A7X4K5X5)
  FMN + ATP + H(+) = FAD + diphosphate [RHEA:17237]
  riboflavin + ATP = FMN + ADP + H(+) [RHEA:14357]

Pathway: FAD biosynthesis (cofactor biosynthesis) in Novosphingobium silvae.
